beta-Alanine Metabolism (SMP0087376, PW088395)

Organism: Drosophila melanogaster
Category: Metabolite Pathway / Metabolic
Propagated by homology from SMP0000007

Reactions and transport:
1. Anserine + Water => 3-Methylhistidine + β-Alanine; catalysed by Beta-Ala-His dipeptidase (Cndp2); EC 3.4.13.20; in Extracellular Space
2. Transport: β-Alanine [Extracellular Space] => β-Alanine [Cytoplasm]
3. β-Alanine + Oxoglutaric acid => Malonic semialdehyde + L-Glutamic acid; catalysed by 4-aminobutyrate aminotransferase, mitochondrial (Gabat); in Mitochondrial Matrix
4. Coenzyme A + Malonic semialdehyde + NAD => Acetyl-CoA + Carbon dioxide + NADH; catalysed by Methylmalonate-semialdehyde dehydrogenase [acylating], mitochondrial (CG17896); in Mitochondrial Matrix
5. Water + Carnosine => L-Histidine + β-Alanine; catalysed by Beta-Ala-His dipeptidase (Cndp2); EC 3.4.13.20; in Extracellular Space
6. Water + Dihydrouracil <=> Ureidopropionic acid; catalysed by Dihydropyrimidinase (CRMP); EC 3.5.2.2; in Cytoplasm
7. Ureidopropionic acid + Water <=> Carbon dioxide + β-Alanine + Ammonia; catalysed by Beta-alanine synthase (pyd3); EC 3.5.1.6; in Cytoplasm
8. Dihydrouracil + NADP <=> Uracil + NADPH; catalysed by Dihydropyrimidine dehydrogenase [NADP(+)] (su(r)); EC 1.3.1.2; in Cytoplasm
9. Oxygen + Water + 1,3-Diaminopropane => 3-Aminopropionaldehyde + Hydrogen peroxide + Ammonia; catalysed by Membrane primary amine oxidase; EC 1.4.3.21; in Cell Membrane
10. Water + 3-Aminopropionaldehyde + NAD => β-Alanine + NADH + Hydrogen Ion; catalysed by Aldehyde dehydrogenase, mitochondrial (Aldh); EC 1.2.1.3; in Mitochondrial Matrix
11. L-Aspartic acid => Carbon dioxide + β-Alanine; catalysed by Glutamate decarboxylase 1 (Gad1); EC 4.1.1.15; in Cytoplasm

Linked pathways:
Pyrimidine Metabolism (SMP0000046) via Uracil; Aspartate Metabolism (SMP0000067) via L-Aspartic acid; Intestinal Microflora via Pantothenic acid, β-Alanine; Propanoate Metabolism (SMP0000016) via Malonic semialdehyde; Pantothenate and CoA Biosynthesis (SMP0000027) via Pantothenic acid

Proteins:
Gamma-aminobutyric acid transaminase, isoform A (Gabat, Q9VW68); RE11562p (Cndp2, Q8MT58); Beta-alanine synthase (pyd3, Q964D7); Probable methylmalonate-semialdehyde dehydrogenase [acylating], mitochondrial (CG17896, Q9V408); Dihydropyrimidine dehydrogenase [NADP(+)] (su(r), Q9W374); Collapsin response mediator protein, isoform E (CRMP, Q86LT3); Aldehyde dehydrogenase (Aldh, A9J7N9); Glutamate decarboxylase (Gad1, Q9VZI7)

Metabolites:
1,3-Diaminopropane; 3-Aminopropionaldehyde; 3-Methylhistidine; Acetyl-CoA; Ammonia; Anserine; Carbon dioxide; Carnosine; Coenzyme A; Dihydrouracil; Hydrogen Ion; Hydrogen peroxide; L-Aspartic acid; L-Glutamic acid; L-Histidine; Malonic semialdehyde; NAD; NADH; NADP; NADPH; Oxoglutaric acid; Oxygen; Pantothenic acid; Uracil; Ureidopropionic acid; Water; β-Alanine

Description:
Beta-alanine, 3-aminopropanoic acid, is a non-essential amino acid. Beta-Alanine is formed by the proteolytic degradation of beta-alanine containing dipeptides: carnosine, anserine, balenine, and pantothenic acid (vitamin B5). These dipeptides are consumed from protein-rich foods such as chicken, beef, pork, and fish. Beta-Alanine can also be formed in the liver from the breakdown of pyrimidine nucleotides into uracil and dihydrouracil and then metabolized into beta-alanine and beta-aminoisobutyrate. Beta-Alanine can also be formed via the action of aldehyde dehydrogenase on beta-aminoproionaldehyde which is generated from various aliphatic polyamines. Under normal conditions, beta-alanine is metabolized to aspartic acid through the action of glutamate decarboxylase. It addition, it can be converted to malonate semialdehyde and thereby participate in propanoate metabolism. Beta-Alanine is not a proteogenic amino acid. This amino acid is a common athletic supplementation due to its belief to improve performance by increased muscle carnosine levels.

References:
PMID 10731132, PMID 12537568, PMID 12537572, PMID 1689376, PMID 11454750, PMID 10731137, PMID 18070084